S-adenosyl-L-methionine biosynthesis in Candidatus Mycoplasma haematobovis

Class: Amino-acid biosynthesis. Proteins placed by automatic annotation (unreviewed entries).

Other members. Genes: A6V39_02200 (A0A1A9QCQ4)
